Polyamine metabolism > cadaverine biosynthesis > lysine decarboxylase
Spirodela polyrhiza, MapMan bin assignment (MapMan store resource 545)

Identifier: 8.3.1
Parent bin: Polyamine metabolism > cadaverine biosynthesis

Genes assigned to this bin (1):
- spipo9g0068800
